# Flagellar assembly - Caballeronia insecticola
KEGG pathway buo02040
Organism: Caballeronia insecticola (Prokaryotes > Bacteria > Betaproteobacteria > Caballeronia)
Projected from a reference pathway through KEGG orthologs, so not all of it need apply to this organism.
Class: Cellular Processes > Cell motility

Genes:
fliE (BRPE64_ACDS26990): flagellar hook-basal body complex protein FliE [K02408]
fliF (BRPE64_ACDS27000): flagellar FliF M-ring protein [K02409]
fliG (BRPE64_ACDS27010): flagellar motor switch protein FliG [K02410]
fliH (BRPE64_ACDS27020): flagellar assembly protein FliH [K02411]
fliI (BRPE64_ACDS27030): flagellar protein export ATPase FliI [K02412; EC 7.4.2.8]
fliJ (BRPE64_ACDS27040): flagellar export protein FliJ [K02413]
fliK (BRPE64_ACDS27050): putative flagellar hook-length control protein [K02414]
fliL (BRPE64_ACDS27060): flagellar protein FliL [K02415]
fliM (BRPE64_ACDS27070): flagellar motor switch protein FliM [K02416]
fliN (BRPE64_ACDS27080): flagellar motor switch protein FliN [K02417]
fliO (BRPE64_ACDS27090): flagellar biosynthetic protein FliO [K02418]
fliP (BRPE64_ACDS27100): flagellar biosynthetic protein FliP [K02419]
fliQ (BRPE64_ACDS27110): flagellar biosynthetic protein FliQ [K02420]
fliR (BRPE64_ACDS27120): flagellar biosynthetic protein fliR [K02421]
flhA (BRPE64_ACDS27300): flagellar biosynthesis protein FlhA [K02400]
flhB (BRPE64_ACDS27290): flagellar biosynthetic protein FlhB [K02401]
flgA (BRPE64_ACDS27260): flagella basal body P-ring formation protein FlgA [K02386]
flgB (BRPE64_ACDS27250): flagellar basal body rod protein FlgB [K02387]
flgC (BRPE64_ACDS27240): flagellar basal-body rod protein FlgC [K02388]
flgD (BRPE64_ACDS27230): flagellar hook capping protein [K02389]
flgE (BRPE64_ACDS27220): flagellar basal body FlaE domain protein [K02390]
flgF (BRPE64_ACDS27210): FlgF; flagellar basal-body rod protein [K02391]
flgG (BRPE64_ACDS27200): flagellar basal-body rod protein FlgG [K02392]
flgH (BRPE64_ACDS27190): flagellar L-ring protein [K02393]
flgI (BRPE64_ACDS27180): flagellar P-ring protein [K02394]
flgJ (BRPE64_ACDS27170): flagellar rod assembly protein/muramidase FlgJ [K02395]
flgK (BRPE64_ACDS27150): flagellar hook-associated protein FlgK [K02396]
flgL (BRPE64_ACDS27140): flagellar hook-associated protein 3 [K02397]
fliC (BRPE64_ACDS01070): flagellin [K02406]
fliD (BRPE64_ACDS01060): flagellar hook-associated 2 domain protein [K02407]
fliS (BRPE64_ACDS26980): flagellar protein FliS [K02422]
BRPE64_ACDS01050: putative uncharacterized protein [K02423]
BRPE64_ACDS26970: flagellar export chaperone [K02423]
BRPE64_ACDS01240: chemotaxis protein MotA [K02556]
BRPE64_BCDS05460: flagellar motor component-like protein [K02556]
BRPE64_ACDS01250: chemotaxis protein MotB [K02557]
BRPE64_BCDS05450: OmpA/MotB domain protein [K02557]
BRPE64_ACDS27270: anti-sigma-28 factor FlgM [K02398]
BRPE64_ACDS27280: FlgN family protein [K02399]
BRPE64_ACDS16300: extracellular solute-binding protein family 3 [K02424]
BRPE64_BCDS12030: RNA polymerase sigma factor [K03086]
BRPE64_DCDS00040: RNA polymerase sigma factor [K03086]
BRPE64_ACDS01210: flagellar transcriptional regulator FlhD [K02403]
BRPE64_BCDS07100: flagellar transcriptional regulator FlhD [K02403]
BRPE64_ACDS01220: flagellar transcriptional regulator FlhC [K02402]
BRPE64_BCDS07110: flagellar transcriptional regulator FlhC [K02402]
BRPE64_ACDS02540: RNA polymerase sigma-54 factor [K03092]
BRPE64_ACDS08450: RNA polymerase sigma-54 factor [K03092]
fliA (BRPE64_ACDS27430): RNA polymerase sigma factor [K02405]
